A KEGG organism pathway
Organism: Corynebacterium marinum (Prokaryotes > Bacteria > Actinomycetota > Corynebacterium)
Derived from the reference map by orthology, which does not show that the pathway is active here.

Reaction sequence 1:
Step 1: Tetrahydrofolate <=> 5,10-Methylenetetrahydrofolate. 5,10-Methylenetetrahydrofolate + Glycine + H2O <=> Tetrahydrofolate + L-Serine (R00945, EC 2.1.2.1). Catalysed by glycine hydroxymethyltransferase: glyA (B840_03900).
Step 2: 5,10-Methylenetetrahydrofolate <=> 5,10-Methenyltetrahydrofolate. 5,10-Methylenetetrahydrofolate + NADP+ <=> 5,10-Methenyltetrahydrofolate + NADPH (R01220, EC 1.5.1.5). Catalysed by methylenetetrahydrofolate dehydrogenase (NADP+) / methenyltetrahydrofolate cyclohydrolase: folD (B840_02410).
Step 3: 5,10-Methenyltetrahydrofolate <=> 10-Formyltetrahydrofolate. 5,10-Methenyltetrahydrofolate + H2O <=> 10-Formyltetrahydrofolate + H+ (R01655, EC 3.5.4.9). Catalysed by methylenetetrahydrofolate dehydrogenase (NADP+) / methenyltetrahydrofolate cyclohydrolase: folD.
Step 4: 10-Formyltetrahydrofolate <=> Tetrahydrofolate. Tetrahydrofolate + Formate + ATP <=> ADP + Orthophosphate + 10-Formyltetrahydrofolate (R00943, EC 6.3.4.3). Catalysed by formate--tetrahydrofolate ligase: fhs (B840_06305).

Further reactions:
  Tetrahydrofolate <=> 5,10-Methylenetetrahydrofolate. [Protein]-S8-aminomethyldihydrolipoyllysine + Tetrahydrofolate <=> Dihydrolipoylprotein + 5,10-Methylenetetrahydrofolate + Ammonia (R04125, EC 2.1.2.10). Catalysed by glycine cleavage system T protein (aminomethyltransferase): gcvT (B840_08550).
  5,10-Methylenetetrahydrofolate <=> Dihydrofolate. dUMP + 5,10-Methylenetetrahydrofolate <=> Dihydrofolate + dTMP (R02101, EC 2.1.1.45). Catalysed by thymidylate synthase: thyA (B840_03250).
  Dihydrofolate <=> Tetrahydrofolate. Tetrahydrofolate + NAD+ <=> Dihydrofolate + NADH + H+ (R00936, EC 1.5.1.3). Catalysed by dihydrofolate reductase: folA (B840_03245).
  Dihydrofolate <=> Tetrahydrofolate. Tetrahydrofolate + NADP+ <=> Dihydrofolate + NADPH + H+ (R00939, EC 1.5.1.3). Catalysed by dihydrofolate reductase: folA.
  5,10-Methylenetetrahydrofolate <=> Tetrahydrofolate. 5,10-Methylenetetrahydrofolate + dUMP + NADPH + H+ <=> Tetrahydrofolate + dTMP + NADP+ (R06613, EC 2.1.1.148). Catalysed by thymidylate synthase (FAD): thyX (B840_07560).
  5,10-Methylenetetrahydrofolate => 5-Methyltetrahydrofolate. 5-Methyltetrahydrofolate + NAD+ <=> 5,10-Methylenetetrahydrofolate + NADH + H+ (R07168, EC 1.5.1.54). Catalysed by methylenetetrahydrofolate reductase (NADH): B840_00100.
  5,10-Methenyltetrahydrofolate => Folinic acid. Folinic acid <=> 5,10-Methenyltetrahydrofolate + H2O (R02300, EC 2.1.2.10). Catalysed by glycine cleavage system T protein (aminomethyltransferase): gcvT.
  Folinic acid => 5,10-Methenyltetrahydrofolate. ATP + Folinic acid + H+ <=> ADP + Orthophosphate + 5,10-Methenyltetrahydrofolate (R02301, EC 6.3.3.2). Catalysed by 5-formyltetrahydrofolate cyclo-ligase: B840_03450.
  5,10-Methenyltetrahydrofolate => Tetrahydrofolate. 5'-Phosphoribosylglycinamide + 5,10-Methenyltetrahydrofolate + H2O <=> 5'-Phosphoribosyl-N-formylglycinamide + Tetrahydrofolate (R04326, EC 2.1.2.2). Catalysed by phosphoribosylglycinamide formyltransferase 1: B840_03350.
  10-Formyltetrahydrofolate => Tetrahydrofolate. 10-Formyltetrahydrofolate + H2O <=> Formate + Tetrahydrofolate (R00944, EC 3.5.1.10). Catalysed by formyltetrahydrofolate deformylase: purU (B840_10225).
  10-Formyltetrahydrofolate => Tetrahydrofolate. L-Methionyl-tRNA + 10-Formyltetrahydrofolate <=> Tetrahydrofolate + N-Formylmethionyl-tRNA (R03940, EC 2.1.2.9). Catalysed by methionyl-tRNA formyltransferase: fmt (B840_06680).
  10-Formyltetrahydrofolate <=> Tetrahydrofolate. 10-Formyltetrahydrofolate + 5'-Phosphoribosylglycinamide <=> Tetrahydrofolate + 5'-Phosphoribosyl-N-formylglycinamide (R04325, EC 2.1.2.2). Catalysed by phosphoribosylglycinamide formyltransferase 1: B840_03350.
  10-Formyltetrahydrofolate <=> Tetrahydrofolate. 10-Formyltetrahydrofolate + 1-(5'-Phosphoribosyl)-5-amino-4-imidazolecarboxamide <=> Tetrahydrofolate + 1-(5'-Phosphoribosyl)-5-formamido-4-imidazolecarboxamide (R04560, EC 2.1.2.3). Catalysed by phosphoribosylaminoimidazolecarboxamide formyltransferase / IMP cyclohydrolase: purH (B840_03355).
  Folate => Tetrahydrofolate. Tetrahydrofolate + 2 NAD+ <=> Folate + 2 NADH + 2 H+ (R00937, EC 1.5.1.3). Catalysed by dihydrofolate reductase: folA.
  Folate => Tetrahydrofolate. Tetrahydrofolate + 2 NADP+ <=> Folate + 2 NADPH + 2 H+ (R00940, EC 1.5.1.3). Catalysed by dihydrofolate reductase: folA.
  Folate <=> Dihydrofolate. Dihydrofolate + NAD+ <=> Folate + NADH + H+ (R02235, EC 1.5.1.3). Catalysed by dihydrofolate reductase: folA.
  Folate <=> Dihydrofolate. Dihydrofolate + NADP+ <=> Folate + NADPH + H+ (R02236, EC 1.5.1.3). Catalysed by dihydrofolate reductase: folA.

The pathway described above: One carbon pool by folate - Corynebacterium marinum
KEGG pathway cmq00670
Class: Metabolism > Metabolism of cofactors and vitamins

Modules complete in this genome:
  Tetrahydrofolate biosynthesis, GTP => THF (M00126)
  C1-unit interconversion, prokaryotes (M00140)
  Glycine cleavage system (M00621)
